Organism: Owenweeksia hongkongensis DSM 17368, genome GCF_000236705.1 (Bacteroidota); 6 of 11 orthologous groups of one pathway present.

- IlvA, Threonine deaminase (COG1171; EC 4.3.1.19): OWEHO_RS10415 (WP_014202434.1, 308 aa)
  L-threonine = 2-oxobutanoate + NH4(+)
- LeuA, Isopropylmalate synthase (COG0119; EC 2.3.3.13): OWEHO_RS03415 (WP_052301166.1, 272 aa), OWEHO_RS12195 (WP_014202788.1, 390 aa)
  3-methyl-2-oxobutanoate + acetyl-CoA + H2O = (2S)-2-isopropylmalate + CoA + H(+)
- LeuC, 3-isopropylmalate dehydratase large subunit (COG0065; EC 4.2.1.33): OWEHO_RS12200 (WP_014202789.1, 461 aa)
  (2R,3S)-3-isopropylmalate = (2S)-2-isopropylmalate
- LeuD, 3-isopropylmalate dehydratase small subunit (COG0066; EC 4.2.1.33): OWEHO_RS12205 (WP_014202790.1, 198 aa)
  (2R,3S)-3-isopropylmalate = (2S)-2-isopropylmalate
- IlvE, Branched-chain amino acid aminotransferase (COG0115; EC 2.6.1.42): OWEHO_RS03085 (WP_014200999.1, 281 aa), OWEHO_RS15555 (WP_014203447.1, 349 aa)
  L-leucine + 2-oxoglutarate = 4-methyl-2-oxopentanoate + L-glutamate
- AspB, Alanine aminotransferase (COG0436; EC 2.6.1.2): OWEHO_RS01745 (WP_014200735.1, 421 aa), OWEHO_RS05125 (WP_316928301.1, 391 aa), OWEHO_RS07400 (WP_014201850.1, 397 aa), OWEHO_RS12835 (WP_014202915.1, 382 aa)
  L-alanine + 2-oxoglutarate = pyruvate + L-glutamate
Not found in this genome: IlvB (COG0028), IlvH (COG0440), IlvC (COG0059), IlvD (COG0129), TyrB (COG1448)

Pathway or system: Isoleucine, leucine, valine biosynthesis.
